Gut microbiome atlas model msp_1850: Galactose metabolism
Organism: unclassified Ruminococcaceae (metagenomic species pangenome msp_1850)
14 reactions.
The model file names no subsystems; reactions are grouped by the subsystem or pathway that their identifiers have in BiGG, VMH, KEGG or MetaCyc, so a group may be only a fragment of its pathway.

- UDP-glucose ⇌ UDP-galactose in the cytosol. UDPglucose 4-epimerase (EC 5.1.3.2), no gene assigned.
- UDP-galactose ⇌ UDP-D-galacto-1,4-furanose in the cytosol. UDP-D-galactopyranose furanomutase (EC 5.4.99.9), no gene assigned.
- H2O + Galactosylglycerol → Glycerol + Galactose in the cytosol. Galactosylglycerol galactohydrolase (EC 3.2.1.22), no gene assigned.
- ATP + Galactose → ADP + D-Galactose 1-phosphate in the cytosol. ATP:D-galactose 1-phosphotransferase (EC 2.7.1.6), no gene assigned.
- NADH + H+ + Galactose ⇌ NAD + Dulcose in the cytosol. D-Galactose:NAD+ 1-oxidoreductase (EC 1.1.1.21), no gene assigned.
- NADPH + H+ + Galactose ⇌ NADP + Dulcose in the cytosol. D-Galactose:NADP+ 1-oxidoreductase (EC 1.1.1.21), no gene assigned.
- H2O + Galactinol → Galactose + L-Inositol in the cytosol. 1-alpha-D-Galactosyl-myo-inositol galactohydrolase (EC 3.2.1.22), no gene assigned.
- H2O + Epimelibiose → Galactose + D-Mannose in the cytosol. Epimelibiose galactohydrolase (EC 3.2.1.22), no gene assigned.
- H2O + Melibiitol → Galactose + Sorbitol in the cytosol. Melibiitol galactohydrolase (EC 3.2.1.22), no gene assigned.
- H2O + Stachyose → Galactose + Melitose in the cytosol. a-galactosidase (stachyose) (EC 3.2.1.22), no gene assigned.
- H2O + Melitose → Sucrose + Galactose in the cytosol. Raffinose galactohydrolase (EC 3.2.1.22), no gene assigned.
- H2O + Sucrose → D-Glucose + D-Fructose in the cytosol. alpha-D-Glucoside glucohydrolase (EC 3.2.1.20, 3.2.1.26, 3.2.1.48), no gene assigned.
- H2O + Manninotriose → Galactose + Melibiose in the cytosol. rxn03838 (EC 3.2.1.22), no gene assigned.
- H2O + Melibiose → D-Glucose + Galactose in the cytosol. alpha-D-Glucoside glucohydrolase (EC 3.2.1.20, 3.2.1.22), no gene assigned.